phaeogem Ectocarpus subulatus, a genome-scale metabolic model of Ectocarpus subulatus: subsystems with one or two reactions (part 8 of 11)

7-dehydroporiferasterol biosynthesis
1. RXN-13892
   22-dihydrochondrillasterol + dioxygen + 2 a ferrocytochrome b5 + 2 H+ -> porifersta-5,7-dienol + 2 H2O + 2 a ferricytochrome b5  (cytosol)
   Genes: (EsuBft81_13) or (EsuBft315_8)

L-phenylalanine degradation V
1. RXN-13907
   L-phenylalanine + an N10-formyltetrahydrofolate + dioxygen -> 4a-hydroxy-N10-formyltetrahydrofolate + L-tyrosine  (cytosol)
   Genes: EsuBft227_22
2. RXN-13908
   4a-hydroxy-N10-formyltetrahydrofolate -> an N10-formyl-7,8-dihydrofolate + H2O  (cytosol)
   Genes: (EsuBft227_22) or (EsuBft205_5) or (EsuBft2357_2) or (EsuBft205_7) or (EsuBft205_6)

tunicamycin biosynthesis
1. Uridine 5'-monophosphate phosphohydrolase (RXN-14025)
   UMP + H2O -> uridine + phosphate  (cytosol)
   Genes: (EsuBft751_15) or (EsuBft298_2) or (EsuBft776_13) or (EsuBft2520_3) or (EsuBft1272_3) or (EsuBft124_4) or (EsuBft731_2) or (EsuBft2286_2) or (EsuBft4179_2) or (EsuBft891_3) or (EsuBft447_17) or (EsuBft329_3) or (EsuBft124_5) or (EsuBft447_18) or (EsuBft311_2) or (EsuBft124_6) or (EsuBft447_19) or (EsuBft2520_4) or (EsuBft4521_2)

indole-3-acetate biosynthesis V (bacteria and fungi)
1. 3-Indoleacetonitrile aminohydrolase (RXN-1404)
   (indol-3-yl)acetonitrile + 2 H2O -> (indol-3-yl)acetate + ammonium  (cytosol)
   Genes: (EsuBft840_7) or (EsuBft67_7)

indole glucosinolate activation (herbivore attack)
1. 3-Indoleacetonitrile aminohydrolase (RXN-1404)
   (indol-3-yl)acetonitrile + 2 H2O -> (indol-3-yl)acetate + ammonium  (cytosol)
   Genes: (EsuBft840_7) or (EsuBft67_7)

ethylene biosynthesis II (microbes)
1. L-glutamate 5-semialdehyde dehydratase (spontaneous) (SPONTPRO-RXN)
   H+ + H2O + (S)-1-pyrroline-5-carboxylate <-> L-glutamate-5-semialdehyde  (cytosol)
2. L-Glutamate 5-semialdehyde:NAD+ oxidoreductase (RXN-14116)
   L-glutamate-5-semialdehyde + H2O + NAD+ -> L-glutamate + NADH + 2 H+  (cytosol)
   Genes: (EsuBft1664_5) or (EsuBft101_8) or (EsuBft101_11) or (EsuBft101_9) or (EsuBft101_12) or (EsuBft101_10) or (EsuBft101_13)

ginkgotoxin biosynthesis
1. pyridoxine-5'-phosphate phosphohydrolase (RXN-14181)
   pyridoxine 5'-phosphate + H2O -> pyridoxine + phosphate  (cytosol)
   Genes: EsuBft433_4

tetrahydropteridine recycling
1. L-Phenylalanine,tetrahydrobiopterin:oxygen oxidoreductase (RXN-14206)
   a 4a-hydroxytetrahydropteridine -> a 6,7-dihydropteridine + H2O  (cytosol)
   Genes: (EsuBft205_5) or (EsuBft227_22) or (EsuBft2357_2) or (EsuBft205_7) or (EsuBft205_6)

ubiquinol-6 biosynthesis from 4-aminobenzoate (yeast)
1. p-aminobenzoate:hexaprenyldiphosphate heaxaprenyltransferase (RXN-14291)
   all-trans-hexaprenyl diphosphate + 4-aminobenzoate -> 3-all trans-hexaprenyl-4-aminobenzoate + diphosphate  (cytosol)
   Genes: (EsuBft493_6) or (EsuBft566_11 and EsuBft1982_2) or (EsuBft1982_2) or (EsuBft566_11) or (EsuBft2910_4) or (EsuBft2910_2) or (EsuBft2236_2) or (EsuBft2910_3)
2. RXN3O-54
   2-all trans-hexaprenyl-6-methoxyhydroquinone + S-adenosyl-L-methionine -> H+ + 2-all-trans-hexaprenyl-6-methoxy-3-methyl-1,4-benzoquinol + S-adenosyl-L-homocysteine  (cytosol)
   Genes: EsuBft268_12

5'-deoxyadenosine degradation I
1. RXN-14304
   5'-deoxyadenosine + phosphate -> 5-deoxy-α-D-ribose 1-phosphate + adenine  (cytosol)
   Genes: (EsuBft358_17) or (EsuBft65_11)
2. RXN-21315
   5-deoxy-α-D-ribose 1-phosphate <-> 5-deoxy-D-ribulose 1-phosphate  (cytosol)
   Genes: (EsuBft1250_5) or (EsuBft466_3) or (EsuBft1250_5 and EsuBft1250_4) or (EsuBft1250_4) or (EsuBft1152_3) or (EsuBft1152_6) or (EsuBft1152_4) or (EsuBft4054_3) or (EsuBft1295_2) or (EsuBft1295_3) or (EsuBft1152_7) or (EsuBft1152_5)

[2Fe-2S] iron-sulfur cluster biosynthesis
1. RXN-14385
   L-cysteine + a [cysteine desulfurase]-S-sulfanyl-[disordered-form scaffold protein] complex -> L-alanine + an S-sulfanyl-[cysteine desulfurase]-S-sulfanyl-[disordered-form scaffold protein] complex  (cytosol)
   Genes: (EsuBft37_22) or (EsuBft610_6) or (EsuBft102_23) or (EsuBft1236_7) or (EsuBft1437_3) or (EsuBft2055_3) or (EsuBft1961_2) or (EsuBft610_8) or (EsuBft610_7) or (EsuBft610_9)
2. IscS (RXN-15881)
   L-cysteine + an [L-cysteine desulfurase] -> L-alanine + an S-sulfanyl-[L-cysteine desulfurase]  (cytosol)
   Genes: (EsuBft102_23) or (EsuBft610_6) or (EsuBft1236_7) or (EsuBft2055_3) or (EsuBft37_22) or (EsuBft1437_3) or (EsuBft1961_2) or (EsuBft610_8) or (EsuBft610_7) or (EsuBft610_9)

7-(3-amino-3-carboxypropyl)-wyosine biosynthesis
1. RXN-14517
   S-adenosyl-L-methionine + guanine37 in tRNAPhe -> an N1-methylguanine37 in tRNAPhe + S-adenosyl-L-homocysteine + H+  (cytosol)
   Genes: EsuBft554_3

methylwyosine biosynthesis
1. RXN-14517
   S-adenosyl-L-methionine + guanine37 in tRNAPhe -> an N1-methylguanine37 in tRNAPhe + S-adenosyl-L-homocysteine + H+  (cytosol)
   Genes: EsuBft554_3

wybutosine biosynthesis
1. RXN-14528
   S-adenosyl-L-methionine + 7-[(3S)-(3-amino-3-carboxypropyl)]-wyosine37 in tRNAPhe -> 7-[(3S)-4-methoxy-(3-amino-3-carboxypropyl)]-wyosine37 in tRNAPhe + S-adenosyl-L-homocysteine  (cytosol)
   Genes: (EsuBft1172_3) or (EsuBft1172_5)
2. RXN-14520
   S-adenosyl-L-methionine + 7-[(3S)-4-methoxy-(3-amino-3-carboxypropyl)]-wyosine37 in tRNAPhe + CO2 -> wybutosine37 in tRNAPhe + S-adenosyl-L-homocysteine + 2 H+  (cytosol)
   Genes: (EsuBft1172_3) or (EsuBft1172_5)

Escherichia coli serotype O:127 O antigen biosynthesis
1. RXN-14561
   UDP-α-D-galactose + α-D-GalNAc-(1→3)-α-D-GalNAc-PP-Und -> β-D-Gal-(1→3)-α-D-GalNAc-(1→3)-α-D-GalNAc-PP-Und + UDP + H+  (cytosol)
   Genes: (EsuBft2598_2) or (EsuBft1318_3 and EsuBft1318_4 and EsuBft1133_9 and EsuBft1652_6 and EsuBft4358_2 and EsuBft1846_3) or (EsuBft1318_3 and EsuBft1318_4 and EsuBft1133_9 and EsuBft830_8 and EsuBft1652_6 and EsuBft4358_2 and EsuBft1846_3) or (EsuBft4358_2) or (EsuBft1846_3) or (EsuBft1652_6) or (EsuBft1133_9) or (EsuBft1318_3) or (EsuBft830_8) or (EsuBft516_6) or (EsuBft1069_3) or (EsuBft1318_3 and EsuBft1318_4) or (EsuBft804_8)

Escherichia coli serotype O:86 O antigen biosynthesis
1. RXN-14561
   UDP-α-D-galactose + α-D-GalNAc-(1→3)-α-D-GalNAc-PP-Und -> β-D-Gal-(1→3)-α-D-GalNAc-(1→3)-α-D-GalNAc-PP-Und + UDP + H+  (cytosol)
   Genes: (EsuBft2598_2) or (EsuBft1318_3 and EsuBft1318_4 and EsuBft1133_9 and EsuBft1652_6 and EsuBft4358_2 and EsuBft1846_3) or (EsuBft1318_3 and EsuBft1318_4 and EsuBft1133_9 and EsuBft830_8 and EsuBft1652_6 and EsuBft4358_2 and EsuBft1846_3) or (EsuBft4358_2) or (EsuBft1846_3) or (EsuBft1652_6) or (EsuBft1133_9) or (EsuBft1318_3) or (EsuBft830_8) or (EsuBft516_6) or (EsuBft1069_3) or (EsuBft1318_3 and EsuBft1318_4) or (EsuBft804_8)

N6-L-threonylcarbamoyladenosine37-modified tRNA biosynthesis
1. ATP:L-threonyl,bicarbonate adenylyltransferase (RXN-14569)
   L-threonine + hydrogencarbonate + ATP <-> (L-threonylcarbamoyl)adenylate + H2O + diphosphate  (cytosol)
   Genes: (predicted_P_fluviatile_contig52_11608_1_vs_scaffold192) or (predicted_Ecto_sp9_F_contig1984_5438_1_vs_scaffold192) or (predicted_Ecto_sp2_M_contig1130_1008_1_vs_scaffold192) or (predicted_M_clavaeformis_F_contig277_9085_1_vs_scaffold192) or (predicted_SJ10771_vs_scaffold192) or (predicted_Ecto_sp6_S_contig85_17643_1_vs_scaffold192) or (predicted_E_siliculosus_1a_M_contig58_13640_1_vs_scaffold192) or (predicted_D_herbacea_M_contig231_6308_1_vs_scaffold192) or (predicted_S_promiscuus_M_contig22_6433_1_vs_scaffold192) or (predicted_Ec_08_002110_1_vs_scaffold192) or (predicted_Ecto_sp5_F_contig2697_7061_1_vs_scaffold192) or (predicted_F_distichus_contig2556_8725_1_vs_scaffold192) or (predicted_Ecto_sp8_S_contig8981_30186_1_vs_scaffold192) or (predicted_Ecto_sp1_M_contig714_15402_1_vs_scaffold192) or (predicted_C_linearis_contig21_5464_1_vs_scaffold192) or (predicted_F_mitchelliae_contig3_8013_1_vs_scaffold192) or (predicted_P_littoralis_Contig18_99_1_vs_scaffold192) or (predicted_UNPIN0121CG0160_vs_scaffold192) or (predicted_Ecto_sp13_S_contig2974_10199_1_vs_scaffold192) or (predicted_P_lacustris_contig1435_3024_1_vs_scaffold192) or (predicted_L_elsbetiae_contig2726_8331_1_vs_scaffold192) or (predicted_E_fasciculatus_M_contig47_13633_1_vs_scaffold192) or (predicted_H_canaliculatus_M_contigs765_1_1_vs_scaffold192) or (predicted_E_crouaniorum_2c_M_contig3_9143_1_vs_scaffold192) or (predicted_C_okamuranus_07353_vs_scaffold192)
2. RXN-14570
   (L-threonylcarbamoyl)adenylate + an adenine37 in tRNA -> an N6-L-threonylcarbamoyladenine37 in tRNA + AMP + H+  (cytosol)
   Genes: (EsuBft136_15) or (EsuBft323_7) or (EsuBft103_6)

beta-D-glucuronide and D-glucuronate degradation
1. RXN-14693
   D-glucopyranuronate <-> aldehydo-D-glucuronate  (cytosol)

oleate beta-oxidation (reductase-dependent, yeast)
1. RXN-14714
   (3E,5Z)-tetradeca-3,5-dienoyl-CoA <-> (2E,4E)-tetradeca-2,4-dienoyl-CoA  (cytosol)
   Genes: (EsuBft1157_3) or (EsuBft4987_3)

lincomycin A biosynthesis
1. RXN-14812
   keto-D-fructose 6-phosphate <-> β-D-fructofuranose 6-phosphate  (cytosol)

(5R)-carbapenem carboxylate biosynthesis
1. RXN-14903
   an electron-transfer quinone + L-proline -> an electron-transfer quinol + H+ + (S)-1-pyrroline-5-carboxylate  (cytosol)
   Genes: (EsuBft1784_3) or (EsuBft1784_2)

L-lysine degradation V
1. (R)-2-hydroxyglutarate dehydrogenase (RXN-14932)
   (R)-2-hydroxyglutarate + an oxidized electron carrier -> 2-oxoglutarate + a reduced two electron carrier  (cytosol)
   Genes: (EsuBft260_8) or (EsuBft627_12) or (EsuBft183_5)

phospholipid remodeling (phosphatidate, yeast)
1. RXN-15043
   oleoyl-CoA + 1-oleoyl-sn-glycerol 3-phosphate -> bisoleoyl phosphatidate + CoA  (cytosol)
   Genes: (EsuBft564_13) or (EsuBft49_12) or (EsuBft151_13) or (EsuBft718_7 and EsuBft718_8) or (EsuBft398_10) or (EsuBft772_8) or (EsuBft532_7) or (EsuBft1348_7) or (EsuBft998_4) or (EsuBft554_25) or (EsuBft1386_3) or (EsuBft752_2) or (EsuBft878_13) or (EsuBft1112_7) or (EsuBft718_7)
2. phospholipase A2 (RXN-15068)
   bisoleoyl phosphatidate + H2O -> 1-oleoyl-sn-glycerol 3-phosphate + H+ + oleate  (cytosol)
   Genes: (EsuBft404_12) or (EsuBft694_7) or (EsuBft545_5) or (EsuBft398_10) or (EsuBft2102_3) or (EsuBft1050_8) or (EsuBft878_13) or (EsuBft1980_3) or (EsuBft1744_5 and EsuBft1744_4) or (EsuBft998_4) or (EsuBft558_6) or (EsuBft30_23) or (EsuBft1394_7 and EsuBft1394_6) or (EsuBft3616_2 and EsuBft67_32 and EsuBft3390_3 and EsuBft2812_2 and EsuBft3616_3) or (EsuBft467_11) or (EsuBft2102_5) or (EsuBft1194_3) or (EsuBft2102_4)

bombykol biosynthesis
1. palmitoyl-CoA Z11-desaturase (RXN-15112)
   palmitoyl-CoA + 2 a ferrocytochrome b5 + dioxygen + 2 H+ -> (11Z)-hexadecenoyl-CoA + 2 a ferricytochrome b5 + 2 H2O  (cytosol)
   Genes: EsuBft479_8

L-methionine degradation II
1. RXN-15121
   (2Z)-2-aminobut-2-enoate -> 2-iminobutanoate  (cytosol)
2. RXN-15123
   2-iminobutanoate + H2O + H+ -> 2-oxobutanoate + ammonium  (cytosol)
   Genes: EsuBft306_6

L-cysteine degradation II
1. RXN-15124
   2-aminoprop-2-enoate -> 2-iminopropanoate  (cytosol)
2. RXN-15127
   2-iminopropanoate + H2O -> pyruvate + ammonium  (cytosol)
   Genes: EsuBft306_6

D-serine degradation
1. RXN-15124
   2-aminoprop-2-enoate -> 2-iminopropanoate  (cytosol)
2. RXN-15127
   2-iminopropanoate + H2O -> pyruvate + ammonium  (cytosol)
   Genes: EsuBft306_6

felinine and 3-methyl-3-sulfanylbutan-1-ol biosynthesis
1. RXN-15124
   2-aminoprop-2-enoate -> 2-iminopropanoate  (cytosol)
2. RXN-15127
   2-iminopropanoate + H2O -> pyruvate + ammonium  (cytosol)
   Genes: EsuBft306_6

L-serine degradation
1. RXN-15124
   2-aminoprop-2-enoate -> 2-iminopropanoate  (cytosol)
2. RXN-15127
   2-iminopropanoate + H2O -> pyruvate + ammonium  (cytosol)
   Genes: EsuBft306_6

L-tryptophan degradation II (via pyruvate)
1. RXN-15124
   2-aminoprop-2-enoate -> 2-iminopropanoate  (cytosol)
2. RXN-15127
   2-iminopropanoate + H2O -> pyruvate + ammonium  (cytosol)
   Genes: EsuBft306_6

tropane alkaloids biosynthesis
1. Aminotransferase (RXN-15200)
   L-tyrosine + 3-phenyl-2-oxopropanoate <-> 3-(4-hydroxyphenyl)pyruvate + L-phenylalanine  (cytosol)
   Genes: EsuBft40_18
2. pseudotropine:NADP+ 3-oxidoreductase (TROPINE-DEHYDROGENASE-RXN)
   tropine + NADP+ <-> tropinone + NADPH + H+  (cytosol)
   Genes: (EsuBft68_22) or (EsuBft1857_2) or (EsuBft1468_3) or (EsuBft1857_2 and EsuBft1468_3)

protein O-[N-acetyl]-glucosylation
1. RXN-15205
   UDP-N-acetyl-α-D-glucosamine + a [protein]-(L-serine/L-threonine) -> UDP + a [protein] N-acetyl-β-D-glucosaminy-(L-serine/L-threonine) + H+  (cytosol)
   Genes: (EsuBft365_21 and EsuBft365_19) or (EsuBft365_17) or (EsuBft235_6) or (EsuBft2247_4 and EsuBft1020_10) or (EsuBft365_16) or (EsuBft905_4) or (EsuBft1781_4) or (EsuBft1287_5) or (EsuBft747_10) or (EsuBft1054_4) or (EsuBft365_18) or (EsuBft365_19) or (EsuBft2247_4) or (EsuBft365_18 and EsuBft365_17) or (EsuBft365_18 and EsuBft365_16 and EsuBft365_17) or (EsuBft1003_2) or (EsuBft472_8)

sphingolipid biosynthesis (mammals)
1. ceramide:phosphatidylcholine cholinephosphotransferase (RXN-15211)
   a sphingosine ceramide + a phosphatidylcholine -> an N-acyl-sphingosylphosphorylcholine + a 1,2-diacyl-sn-glycerol  (cytosol)
   Genes: EsuBft351_7
2. Sphingomyelin cholinephosphohydrolase (RXN-15212)
   an N-acyl-sphingosylphosphorylcholine + H2O -> a sphingosine ceramide + H+ + phosphocholine  (cytosol)
   Genes: (EsuBft994_8 and EsuBft757_2) or (EsuBft429_5) or (EsuBft757_2) or (EsuBft994_8)

sphingomyelin metabolism
1. ceramide:phosphatidylcholine cholinephosphotransferase (RXN-15211)
   a sphingosine ceramide + a phosphatidylcholine -> an N-acyl-sphingosylphosphorylcholine + a 1,2-diacyl-sn-glycerol  (cytosol)
   Genes: EsuBft351_7
2. Sphingomyelin cholinephosphohydrolase (RXN-15212)
   an N-acyl-sphingosylphosphorylcholine + H2O -> a sphingosine ceramide + H+ + phosphocholine  (cytosol)
   Genes: (EsuBft994_8 and EsuBft757_2) or (EsuBft429_5) or (EsuBft757_2) or (EsuBft994_8)

gliotoxin biosynthesis
1. RXN-15682
   3-benzyl-3,6 -bis(cysteinylglycine)- 6-(hydroxymethyl)-diketopiperazine + 2 H2O -> 3-benzyl-3,6 -bis(cysteinyl)- 6-(hydroxymethyl)-diketopiperazine + 2 glycine  (cytosol)
   Genes: (EsuBft415_6) or (EsuBft415_3) or (EsuBft415_4) or (EsuBft415_6 and EsuBft415_5) or (EsuBft415_6 and EsuBft415_4 and EsuBft415_5) or (EsuBft415_5)
2. FAD-dependent 3-benzyl-3,6 -dithio-6-(hydroxymethyl)-diketopiperazine dithiol oxidase (RXN-15684)
   3-benzyl-3,6 -dithio-6-(hydroxymethyl)-diketopiperazine + dioxygen -> 3-benzyl-3,6 -disulfide-6-(hydroxymethyl)-diketopiperazine + hydrogen peroxide  (cytosol)
   Genes: (EsuBft1537_6 and EsuBft1537_5) or (EsuBft268_4) or (EsuBft868_8) or (EsuBft1198_3) or (EsuBft323_11) or (EsuBft332_12) or (EsuBft1537_6) or (EsuBft1198_5) or (EsuBft2898_2) or (EsuBft2202_2) or (EsuBft1198_4) or (EsuBft4758_2) or (EsuBft2202_3) or (EsuBft2202_4)

glycerol-3-phosphate to hydrogen peroxide electron transport
1. RXN-15740
   a menaquinone + sn-glycerol 3-phosphate -> a menaquinol + glycerone phosphate  (cytosol)
   Genes: (EsuBft1568_2) or (EsuBft1008_3) or (EsuBft1858_5)

nitrate reduction IX (dissimilatory)
1. RXN-15740
   a menaquinone + sn-glycerol 3-phosphate -> a menaquinol + glycerone phosphate  (cytosol)
   Genes: (EsuBft1568_2) or (EsuBft1008_3) or (EsuBft1858_5)

nitrate reduction I (denitrification)
1. RXN-15838
   nitrite + a reduced cytochrome c551 + 2 H+ <-> an oxidized cytochrome c551 + nitric oxide + H2O  (extracellular)
   Genes: (EsuBft354_11) or (EsuBft354_12) or (EsuBft61_13)

starch degradation I
1. RXN-15909
   a linear malto-oligosaccharide + H2O -> β-maltose  (cytosol)
   Genes: EsuBft183_7
2. alpha-D-Glucoside glucohydrolase (RXN-15910)
   maltose + H2O -> 2 D-glucopyranose  (cytosol)
   Genes: (EsuBft441_11) or (EsuBft441_10) or (EsuBft379_12) or (EsuBft1478_4)

phycoerythrobilin biosynthesis II
1. RXN-15985
   (3Z)-phycoerythrobilin -> (3E)-phycoerythrobilin  (cytosol)
2. RXN-17523
   protoheme + 3 dioxygen + 6 a reduced ferredoxin [iron-sulfur] cluster + 8 H+ -> (Z,Z)-biliverdin-IX α + Fe2+ + carbon monoxide + 6 an oxidized ferredoxin [iron-sulfur] cluster + 3 H2O  (cytosol)
   Genes: EsuBft607_7

stigma estolide biosynthesis
1. RXN-16121
   1-[18-hydroxyoeoyl]-2-[18-hydroxy-lioleoyl]-sn-glycerol 3-phosphate + H2O -> 1-[18-hydroxyoeoyl]-2-[18-hydroxy-linoleoyl]-sn-glycerol + phosphate  (cytosol)
   Genes: (EsuBft405_4) or (EsuBft803_5) or (EsuBft202_6) or (EsuBft175_15) or (EsuBft1749_3) or (EsuBft132_11) or (EsuBft836_3) or (EsuBft405_5) or (EsuBft405_6) or (EsuBft45_23) or (EsuBft836_2) or (EsuBft1749_4) or (EsuBft405_7) or (EsuBft405_9) or (EsuBft405_8) or (EsuBft405_10)

sulfur oxidation I (aerobic)
1. RXN-16574
   S-sulfinatoglutathione + H2O -> glutathione + sulfite + H+  (cytosol)

sulfide oxidation III (to sulfite)
1. RXN-16574
   S-sulfinatoglutathione + H2O -> glutathione + sulfite + H+  (cytosol)

protein N-glycosylation (Haloferax volcanii)
1. RXN-16602
   ω-saturated C55 dolichol phosphate + GDP-α-D-mannose -> β-D-mannosyl-(C55 ω-saturated dolichyl phosphate) + GDP  (cytosol)
   Genes: (EsuBft482_13) or (EsuBft482_14) or (EsuBft560_22)

L-cysteine biosynthesis II (tRNA-dependent)
1. aminoacyl-tRNA hydrolase (RXN-16637)
   an L-cysteinyl-[tRNACys] + H2O -> L-cysteine + a tRNACys + H+  (cytosol)
   Genes: (EsuBft1256_7) or (EsuBft225_8) or (EsuBft1433_3) or (EsuBft1156_5) or (EsuBft1580_7) or (EsuBft1256_8) or (EsuBft635_4) or (EsuBft635_3) or (EsuBft635_5) or (EsuBft1433_4) or (EsuBft635_2) or (EsuBft1256_9)

tRNA-uridine 2-thiolation (mammalian mitochondria)
1. RXN-16821
   a [3-mercaptopyruvate sulfurtransferase]-S-sulfanyl-L-cysteine + a 5-taurinomethyluridine in tRNA + ATP + a reduced two electron carrier -> a 5-taurinomethyl-2-thiouridine in tRNA + a [3-mercaptopyruvate sulfurtransferase]-L-cysteine + AMP + diphosphate + an oxidized electron carrier + H+  (cytosol)
   Genes: (EsuBft1112_7) or (EsuBft367_12)

geraniol biosynthesis (cytosol)
1. RXN-17104
   geranyl diphosphate + H2O -> geranyl monophosphate + phosphate + H+  (cytosol)
   Genes: EsuBft2208_2

bacteriochlorophyll b biosynthesis
1. RXN-17480
   bacteriochlorophyllide b + geranylgeranyl diphosphate + H+ -> geranylgeranyl bacteriochlorophyllide b + diphosphate  (cytosol)
   Genes: EsuBft493_9

phycocyanobilin biosynthesis
1. RXN-17523
   protoheme + 3 dioxygen + 6 a reduced ferredoxin [iron-sulfur] cluster + 8 H+ -> (Z,Z)-biliverdin-IX α + Fe2+ + carbon monoxide + 6 an oxidized ferredoxin [iron-sulfur] cluster + 3 H2O  (cytosol)
   Genes: EsuBft607_7

phycoviolobilin biosynthesis
1. RXN-17523
   protoheme + 3 dioxygen + 6 a reduced ferredoxin [iron-sulfur] cluster + 8 H+ -> (Z,Z)-biliverdin-IX α + Fe2+ + carbon monoxide + 6 an oxidized ferredoxin [iron-sulfur] cluster + 3 H2O  (cytosol)
   Genes: EsuBft607_7

heme degradation II
1. RXN-17523
   protoheme + 3 dioxygen + 6 a reduced ferredoxin [iron-sulfur] cluster + 8 H+ -> (Z,Z)-biliverdin-IX α + Fe2+ + carbon monoxide + 6 an oxidized ferredoxin [iron-sulfur] cluster + 3 H2O  (cytosol)
   Genes: EsuBft607_7

plasmalogen degradation
1. RXN-17737
   a 1-(1-alkenyl)-sn-glycero-3-phosphocholine + H2O -> a 1-alk-1-enyl-sn-glycerol + phosphocholine + H+  (cytosol)
   Genes: EsuBft994_8 and EsuBft757_2
2. RXN-17738
   a 1-O-(alk-1-enyl)-sn-glycero-3-phosphoethanolamine + H2O -> a 1-alk-1-enyl-sn-glycerol + O-phosphoethanolamine + H+  (cytosol)
   Genes: EsuBft994_8 and EsuBft757_2

glyphosate degradation II
1. RXN-17951
   glyphosate + dioxygen + H2O -> (aminomethyl)phosphonate + glyoxylate + hydrogen peroxide  (cytosol)
   Genes: EsuBft96_9

lupulone and humulone biosynthesis
1. RXN-18446
   ATP + 3-methylbutanoate + CoA -> diphosphate + AMP + 3-methylbutanoyl-CoA  (cytosol)
   Genes: (EsuBft249_12) or (EsuBft249_13)

colupulone and cohumulone biosynthesis
1. RXN-18447
   ATP + isobutanoate + CoA -> diphosphate + AMP + isobutanoyl-CoA  (cytosol)
   Genes: (EsuBft249_12) or (EsuBft249_13)

adlupulone and adhumulone biosynthesis
1. RXN-18448
   ATP + 2-methylbutanoate + CoA -> diphosphate + AMP + (2S)-2-methylbutanoyl-CoA  (cytosol)
   Genes: (EsuBft249_12) or (EsuBft249_13)

nitrate reduction X (dissimilatory, periplasmic)
1. ubiquinol-cytochrome-c reductase (RXN-18584)
   a ubiquinol [cytosol] + 2 an oxidized [NapC protein] [extracellular] -> a ubiquinone [cytosol] + 2 H+ [extracellular] + 2 a reduced [NapC protein] [extracellular]
   Genes: (EsuBft132_17) or (EsuBft253_13) or (EsuBft223_10) or (EsuBft132_13) or (EsuBft64_18) or (EsuBft223_13) or (EsuBft1915_2) or (EsuBft1022_8) or (EsuBft1915_3) or (EsuBft715_13) or (EsuBft223_11) or (EsuBft223_12)
2. sn-glycerol 3-phosphate:ubiquinone oxidoreductase (RXN0-5260)
   a ubiquinone + sn-glycerol 3-phosphate -> a ubiquinol + glycerone phosphate  (cytosol)
   Genes: (EsuBft1008_3) or (EsuBft1568_2) or (EsuBft1858_5)

formate to nitrite electron transfer
1. ubiquinol-cytochrome-c reductase (RXN-18604)
   a menaquinol [cytosol] + 2 an oxidized [NrfB protein] [extracellular] -> a menaquinone [cytosol] + 2 a reduced [NrfB protein] [extracellular] + 2 H+ [extracellular]
   Genes: (EsuBft132_17) or (EsuBft253_13) or (EsuBft223_10) or (EsuBft64_18) or (EsuBft132_13) or (EsuBft223_13) or (EsuBft1915_2) or (EsuBft1022_8) or (EsuBft1915_3) or (EsuBft715_13) or (EsuBft223_11) or (EsuBft223_12)

protein SAMPylation and SAMP-mediated thiolation
1. RXN-18693
   a thiocarboxylated [SAMP] C-terminal glycine + a uridine34 in tRNA + ATP + H2O -> a [SAMP] C-terminal glycine + a 2-thiouridine34 in tRNA + AMP + diphosphate + 2 H+  (cytosol)
   Genes: (EsuBft1112_7) or (EsuBft367_12)
2. RXN-18694
   cyclic pyranopterin phosphate + 2 a thiocarboxylated [SAMP] C-terminal glycine + H2O -> 2 a [SAMP] C-terminal glycine + molybdopterin + 4 H+  (cytosol)
   Genes: (EsuBft1199_5) or (EsuBft171_4) or (EsuBft1199_6)

protein NEDDylation
1. RXN-18740
   an [E2 NEDD8-conjugating enzyme]-S-[NEDD8-protein]-yl-L-cysteine + a [cullin]-L-lysine -> an [E2 NEDD8-conjugating enzyme]-L-cysteine + a [cullin]-N6-[NEDD8-protein]-yl-L-lysine + H+  (cytosol)
   Genes: (EsuBft443_4) or (EsuBft245_15) or (EsuBft443_5 and EsuBft443_4) or (EsuBft443_5)
2. NEDD8 activating enzyme (RXN-18742)
   an [E1 NEDD8-activating enzyme]-L-cysteine + a [NEDD8] C-terminal glycine + ATP -> an [E1 NEDD8-activating enzyme]-S-[NEDD8 protein]-yl-L-cysteine + AMP + diphosphate  (cytosol)
   Genes: (EsuBft1296_12) or (EsuBft73_26) or (EsuBft1296_13) or (EsuBft73_27) or (EsuBft1296_14)

firefly bioluminescence
1. Hydroquinone:oxygen oxidoreductase (RXN-18851)
   2 hydroquinone + dioxygen -> 2 1,4-benzoquinone + 2 H2O  (cytosol)
   Genes: (EsuBft95_12) or (EsuBft1452_4) or (EsuBft2697_2) or (EsuBft4572_2) or (EsuBft1506_3) or (EsuBft232_2) or (EsuBft2389_2) or (EsuBft1214_3) or (EsuBft2008_5) or (EsuBft317_12) or (EsuBft317_13) or (EsuBft1084_5) or (EsuBft1084_6) or (EsuBft2008_6) or (EsuBft232_4) or (EsuBft232_5) or (EsuBft1043_2) or (EsuBft2406_2) or (EsuBft125_3) or (EsuBft3901_3) or (EsuBft1976_7) or (EsuBft4241_2) or (EsuBft614_14) or (EsuBft3265_2) or (EsuBft374_20) or (EsuBft2367_3) or (EsuBft1873_2) or (EsuBft1976_8) or (EsuBft497_3) or (EsuBft1214_4) or (EsuBft2008_2) or (EsuBft1506_4) or (EsuBft1366_2) or (EsuBft1506_2) or (EsuBft4807_2) or (EsuBft232_3) or (EsuBft2008_4) or (EsuBft2008_3) or (EsuBft1873_3) or (EsuBft3720_2) or (EsuBft1366_3) or (EsuBft232_6) or (EsuBft125_2) or (EsuBft4572_3) or (EsuBft3901_2) or (EsuBft1366_4) or (EsuBft827_5) or (EsuBft374_21) or (EsuBft2367_4) or (EsuBft5098_2) or (EsuBft4807_3)

nickel cofactor biosynthesis
1. RXN-19051
   Ni2+ + pyridin-1-ium-3,5-bisthiocarboxylate mononucleotide -> pyridin-1-ium-3-thioamide-5-thiocarboxylate mononucleotide Ni pincer complex + 2 H+  (cytosol)
   Genes: EsuBft1369_4

flexixanthin biosynthesis
1. RXN-19178
   3,4-didehydrorhodopin -> myxocoxanthin  (cytosol)
   Genes: EsuBft148_29

adenosylcobalamin salvage from cobalamin
1. RXN-19334
   2 cob(II)alamin-[corrinoid adenosyltranferase] + a [reduced flavoprotein] -> 2 H+ + 2 cob(I)alamin-[corrinoid adenosyltranferase] + an [oxidized flavoprotein]  (cytosol)
2. RXN-19341
   2 cob(I)alamin + an [oxidized flavoprotein] + 2 H+ -> 2 cob(II)alamin + a [reduced flavoprotein]  (cytosol)

adenosylcobinamideGDP salvage from cobinamide II
1. RXN-19338
   a [reduced flavoprotein] + 2 [corrinoid adenosyltranferase]-cob(II)inamide -> an [oxidized flavoprotein] + 2 H+ + 2 [corrinoid adenosyltranferase]-cob(I)inamide  (cytosol)

adenosylcobinamide-GDP salvage from cobinamide I
1. RXN-19338
   a [reduced flavoprotein] + 2 [corrinoid adenosyltranferase]-cob(II)inamide -> an [oxidized flavoprotein] + 2 H+ + 2 [corrinoid adenosyltranferase]-cob(I)inamide  (cytosol)

ricinoleate biosynthesis
1. RXN-19426
   a 1-acyl,2-oleoyl-sn-glycerol + CDP-choline -> a 1-acyl-2-oleoyl-sn-glycero-3-phosphocholine + CMP + H+  (cytosol)
   Genes: (EsuBft932_8) or (EsuBft264_2) or (EsuBft91_11) or (EsuBft415_22) or (EsuBft932_8 and EsuBft264_2)

petrobactin biosynthesis
1. holo-[acyl-carrier-protein] synthase (RXN-19493)
   an apo-[aryl-carrier protein] + CoA -> adenosine 3',5'-bisphosphate + a holo-[aryl-carrier protein] + H+  (cytosol)
   Genes: (EsuBft217_9) or (EsuBft1098_7) or (EsuBft293_6) or (EsuBft293_2) or (EsuBft293_5) or (EsuBft293_3) or (EsuBft4688_2) or (EsuBft1098_8) or (EsuBft293_4)

S-(6-hydroxy-4-methylhexan-4-yl)-L-cysteinylglycine degradation
1. RXN-19544
   S-(6-hydroxy-4-methylhexan-4-yl)-L-cysteine + H2O -> 3-methyl-3-sulfanylhexan-1-ol + pyruvate + ammonium  (cytosol)
   Genes: (EsuBft450_13) or (EsuBft591_8) or (EsuBft215_9) or (EsuBft715_6) or (EsuBft971_8)

ophthalmate biosynthesis
1. RXN-20400
   L-glutamate + (S)-2-aminobutanoate + ATP -> γ-L-glutamyl-(S)-2-aminobutanoate + ADP + phosphate + H+  (cytosol)
   Genes: (EsuBft264_3) or (EsuBft264_4) or (EsuBft264_5)
2. RXN-20401
   glycine + γ-L-glutamyl-(S)-2-aminobutanoate + ATP -> ophthalmate + ADP + phosphate + H+  (cytosol)
   Genes: (EsuBft1155_6) or (EsuBft691_9) or (EsuBft691_10)

cellulose degradation II (fungi)
1. 1,4-(1,3,1,4)-beta-D-glucan 4-glucanohydrolase (RXN-2043)
   cellulose + H2O -> 2 a cellodextrin  (cytosol)
   Genes: (EsuBft1571_4) or (EsuBft196_24) or (EsuBft459_11) or (EsuBft1211_6) or (EsuBft77_12) or (EsuBft700_4)

bryostatin biosynthesis
1. RXN-20481
   malonyl-CoA + a holo [BryU acyl-carrier protein] -> CoA + a malonyl-[BryU acyl-carrier protein]  (cytosol)
   Genes: (EsuBft168_7) or (EsuBft53_37)
2. RXN-20482
   malonyl-CoA + a holo [BryP acyl-carrier protein] -> a malonyl-[BryP acyl-carrier protein] + CoA  (cytosol)
   Genes: (EsuBft168_7) or (EsuBft53_37)

pederin biosynthesis
1. RXN-20490
   malonyl-CoA + a holo [PedD acyl-carrier protein] -> CoA + a malonyl-[PedD acyl-carrier protein]  (cytosol)
   Genes: (EsuBft168_7) or (EsuBft53_37)
2. RXN-20498
   malonyl-CoA + a holo [PedN acyl-carrier protein] -> CoA + a malonyl[PedN acyl-carrier protein]  (cytosol)
   Genes: (EsuBft168_7) or (EsuBft53_37)

ceramide degradation by alpha-oxidation
1. RXN-20504
   a (2'R)-2'-hydroxy-phytoceramide + H2O -> a phytosphingosine + a (2R)-2-hydroxy even numbered straight chain 2,3,4-saturated fatty acid  (cytosol)
   Genes: EsuBft72_14

anandamide lipoxygenation
1. RXN-20575
   anandamide + dioxygen -> (15S)-hydroperoxyanandamide  (cytosol)
   Genes: EsuBft326_11 and EsuBft326_9

lipid IVA biosynthesis (P. putida)
1. RXN-20784
   lipid A disaccharide (P. putida) + ATP -> lipid IVA (P. putida) + ADP + H+  (cytosol)
   Genes: EsuBft1065_3

fructosyllysine and glucosyllysine metabolism
1. RXN-20900
   keto-D-fructose + L-lysine -> N6-(D-glucosyl)-L-lysine + H2O  (cytosol)

arsenite methylation (bacterial)
1. RXN-21019
   arsenous acid + 3 glutathione -> arsenic triglutathione + 3 H2O  (cytosol)

chlorophyll a2 biosynthesis
1. RXN-21286
   chlorophyllide a2 + phytyl diphosphate + H+ <-> chlorophyll a2 + diphosphate  (cytosol)
   Genes: EsuBft493_9

chlorophyll b2 biosynthesis
1. RXN-21291
   chlorophyllide b2 + phytyl diphosphate + 2 H+ -> chlorophyll b2 + diphosphate  (cytosol)
   Genes: (EsuBft493_9) or (EsuBft1527_6)

L-ascorbate degradation V
1. L-Dehydroascorbate lactonohydrolase (RXN-21400)
   dehydroascorbate + H2O -> 2,3-didehydro-L-gulonate  (cytosol)

bis(guanylyl molybdopterin) cofactor sulfurylation
1. IscS (RXN-21566)
   L-cysteine + a [bis(guanylyl molybdopterin) cofactor chaperone]-L-cysteine -> L-alanine + a [bis(guanylyl molybdopterin) cofactor chaperone]-S-sulfanyl-L-cysteine  (cytosol)
   Genes: (EsuBft610_6) or (EsuBft102_23) or (EsuBft1236_7) or (EsuBft2055_3) or (EsuBft37_22) or (EsuBft1437_3) or (EsuBft1961_2) or (EsuBft610_8) or (EsuBft610_7) or (EsuBft610_9)

acrylate degradation II
1. RXN-21753
   CoA + acrylate + ATP -> acryloyl-CoA + diphosphate + AMP  (cytosol)
   Genes: (EsuBft824_6) or (EsuBft1226_7) or (EsuBft5543_2 and EsuBft617_2 and EsuBft527_4 and EsuBft261_15 and EsuBft354_2 and EsuBft1329_7 and EsuBft2577_3 and EsuBft2995_3 and EsuBft74_28 and EsuBft3339_3 and EsuBft545_7) or (EsuBft1516_10 and EsuBft85_22)
2. 3-hydroxypropionyl-CoA dehydratase (RXN-6383)
   3-hydroxypropanoyl-CoA <-> acryloyl-CoA + H2O  (cytosol)
   Genes: (EsuBft327_7) or (EsuBft327_5) or (EsuBft327_6)

valproate beta-oxidation
1. RXN-21765
   valproyl-CoA + an oxidized electron-transfer flavoprotein + H+ -> (2E)-2-propylpent-2-enoyl-CoA + a reduced electron-transfer flavoprotein  (cytosol)
   Genes: EsuBft186_16

mitochondrial L-carnitine shuttle
1. RXN-21778
   an O-(long-chain-acyl)-L-carnitine + CoA -> a long-chain fatty acyl-CoA + L-carnitine  (cytosol)
   Genes: (EsuBft379_7) or (EsuBft491_10) or (EsuBft465_5)
2. RXN-9918
   a long-chain fatty acyl-CoA + L-carnitine -> an O-(long-chain-acyl)-L-carnitine + CoA  (cytosol)
   Genes: (EsuBft379_7) or (EsuBft491_10) or (EsuBft465_5)

Salmonella enterica serotype O:13 O antigen biosynthesis
1. RXN-21887
   UDP-α-D-galactose + α-D-GalNAc-(1→3)-α-D-GlcNAc-PP-Und -> UDP + β-D-Gal-(1→3)-α-D-GalNAc-(1→3)-α-D-GlcNAc-PP-Und + H+  (cytosol)
   Genes: (EsuBft804_8) or (EsuBft4358_2) or (EsuBft2598_2) or (EsuBft1318_3 and EsuBft1318_4 and EsuBft1133_9 and EsuBft1652_6 and EsuBft4358_2 and EsuBft1846_3) or (EsuBft1318_3 and EsuBft1318_4 and EsuBft1133_9 and EsuBft830_8 and EsuBft1652_6 and EsuBft4358_2 and EsuBft1846_3) or (EsuBft1846_3) or (EsuBft1652_6) or (EsuBft1133_9) or (EsuBft1318_3) or (EsuBft830_8) or (EsuBft516_6) or (EsuBft1069_3) or (EsuBft1318_3 and EsuBft1318_4)

glucosinolate biosynthesis from homomethionine
1. 3-methylthiopropyl glucosinolate S-oxygenase (RXN-2221)
   glucoiberverin + dioxygen + NADPH + H+ -> glucoiberin + NADP+ + H2O  (cytosol)
   Genes: (EsuBft304_6 and EsuBft324_2) or (EsuBft210_2)

lipid IVA biosynthesis (P. gingivalis)
1. RXN-22238
   lipid A disaccharide (P. gingivalis) + ATP -> lipid IVA (P. gingivalis) + ADP + H+  (cytosol)
   Genes: EsuBft1065_3

lipid IVA biosynthesis (generic)
1. RXN-22485
   a lipid A disaccharide + ATP -> a lipid IVA + ADP + H+  (cytosol)
   Genes: EsuBft1065_3

dZTP biosynthesis
1. RXN-22497
   2-amino-2'-deoxy-N6-[(2S)-succino]adenylate -> dZMP + fumarate  (cytosol)
   Genes: (EsuBft59_6) or (EsuBft1032_6) or (EsuBft59_7 and EsuBft59_6)
2. RXN-22498
   ATP + dZMP -> dZDP + ADP  (cytosol)
   Genes: (EsuBft133_26) or (EsuBft451_5) or (EsuBft616_4)

S-(2-succinyl)-L-cysteine degradation
1. RXN-22606
   L-cysteine + fumarate -> S-(2-succinyl)-L-cysteine  (cytosol)

(3R)-N-[(2S)-1-hydroxy-6-[(3R)-3-isocyanobutanamido]hexan-2-yl]-3-isocyanobutanamide biosynthesis
1. RXN-22660
   crotonate + a soluble [acyl-carrier protein] + ATP -> a crotonyl-[acp] + AMP + diphosphate  (cytosol)
   Genes: predicted_Ecto_sp2_M_contig15954_3841_1_vs_scaffold56
2. RXN-22664
   (3R)-3-isocyanylbutanoate + a soluble [acyl-carrier protein] + ATP -> a (3R)-3-isocyanylbutanoyl-[acp] + AMP + diphosphate  (cytosol)
   Genes: predicted_Ecto_sp2_M_contig15954_3841_1_vs_scaffold56

tRNA-uridine 2-thiolation and selenation (bacteria)
1. RXN-22700
   L-cysteine + a [TusA]-L-cysteine -> L-alanine + a [TusA sulfur-carrier protein]-S-sulfanyl-L-cysteine  (cytosol)
   Genes: (EsuBft37_22) or (EsuBft610_6) or (EsuBft102_23) or (EsuBft1437_3) or (EsuBft1236_7) or (EsuBft2055_3) or (EsuBft1961_2) or (EsuBft610_8) or (EsuBft610_7) or (EsuBft610_9)
2. RXN0-2023
   a uridine34 in tRNA + a [tRNA-uridine 2-sulfurtransferase]-S-sulfanyl-L-cysteine + ATP + a reduced two electron carrier -> a 2-thiouridine34 in tRNA + a [tRNA-uridine 2-sulfurtransferase]-L-cysteine + AMP + diphosphate + an oxidized electron carrier + H+  (cytosol)
   Genes: (EsuBft1112_7) or (EsuBft367_12)

gallate degradation I
1. 4-Hydroxy-4-carboxymethyl-2-oxoglutarate pyruvate-lyase (RXN-2464)
   2-hydroxy-4-oxobutane-1,2,4-tricarboxylate <-> pyruvate + oxaloacetate  (cytosol)
   Genes: EsuBft967_12

gallate degradation II
1. 4-Hydroxy-4-carboxymethyl-2-oxoglutarate pyruvate-lyase (RXN-2464)
   2-hydroxy-4-oxobutane-1,2,4-tricarboxylate <-> pyruvate + oxaloacetate  (cytosol)
   Genes: EsuBft967_12

beta-alanine degradation II
1. 3-Oxopropanoate:NAD+ oxidoreductase (decarboxylating, (RXN-2902)
   3-oxopropanoate + CoA + NAD+ -> acetyl-CoA + CO2 + NADH  (cytosol)
   Genes: (EsuBft1215_4) or (EsuBft531_16) or (EsuBft959_6) or (EsuBft1028_3 and EsuBft973_2 and EsuBft2718_3 and EsuBft450_14 and EsuBft1117_6 and EsuBft644_8) or (EsuBft2588_3)

beta-alanine degradation I
1. 3-Oxopropanoate:NAD+ oxidoreductase (decarboxylating, (RXN-2902)
   3-oxopropanoate + CoA + NAD+ -> acetyl-CoA + CO2 + NADH  (cytosol)
   Genes: (EsuBft1215_4) or (EsuBft531_16) or (EsuBft959_6) or (EsuBft1028_3 and EsuBft973_2 and EsuBft2718_3 and EsuBft450_14 and EsuBft1117_6 and EsuBft644_8) or (EsuBft2588_3)

echinatin biosynthesis
1. chalcone isomerase (RXN-3221)
   isoliquiritigenin -> (2S)-liquiritigenin  (cytosol)
   Genes: (EsuBft580_10 and EsuBft47_9) or (EsuBft300_6) or (EsuBft42_8) or (EsuBft580_10) or (EsuBft47_9)

isoflavonoid biosynthesis I
1. chalcone isomerase (RXN-3221)
   isoliquiritigenin -> (2S)-liquiritigenin  (cytosol)
   Genes: (EsuBft580_10 and EsuBft47_9) or (EsuBft300_6) or (EsuBft42_8) or (EsuBft580_10) or (EsuBft47_9)

canavanine degradation
1. RXN-34
   L-canavanine + H2O -> H+ + L-canaline + urea  (cytosol)
   Genes: (EsuBft133_32) or (EsuBft112_25)

ammonia oxidation III
1. RXN-3482
   pyruvate + hydroxylamine -> pyruvic oxime + H2O  (cytosol)

glutamate removal from folates
1. Folatepolyglutamate(n) (RXN-3741)
   a tetrahydrofolate + H2O -> L-glutamate + 5,6,7,8-tetrahydrofolate  (cytosol)
   Genes: EsuBft257_3

trans-zeatin biosynthesis
1. 2-Isopentenyl-diphosphate:AMP delta2-isopentenyltransferase (RXN-4307)
   prenyl diphosphate + AMP -> N6-prenyladenosine 5'-phosphate + diphosphate  (cytosol)
   Genes: predicted_Ecto_sp8_S_contig265_12448_1_vs_scaffold159

alkane oxidation
1. RXN-4444
   a long-chain fatty alcohol + dioxygen -> a long-chain fatty aldehyde + hydrogen peroxide  (cytosol)
   Genes: (EsuBft1841_5) or (EsuBft504_11) or (EsuBft277_12) or (EsuBft504_10 and EsuBft504_11) or (EsuBft1841_4)

monoterpene biosynthesis
1. (E)-beta-ocimene synthase (RXN-5109)
   geranyl diphosphate -> (E)-β-ocimene + diphosphate  (cytosol)
   Genes: (EsuBft845_5) or (EsuBft1105_2) or (EsuBft1105_4) or (EsuBft1105_3)
2. geranyldiphosphate diphosphate lyase (myrcene forming) (RXN-5110)
   geranyl diphosphate -> β-myrcene + diphosphate  (cytosol)
   Genes: (EsuBft845_5) or (EsuBft1105_2) or (EsuBft1105_4) or (EsuBft1105_3)

oleoresin monoterpene volatiles biosynthesis
1. geranyldiphosphate diphosphate lyase (myrcene forming) (RXN-5110)
   geranyl diphosphate -> β-myrcene + diphosphate  (cytosol)
   Genes: (EsuBft845_5) or (EsuBft1105_2) or (EsuBft1105_4) or (EsuBft1105_3)

rutin biosynthesis
1. dihydroflavonol,2-oxoglutarate:oxygen oxidoreductase (RXN-527)
   (+)-taxifolin + 2-oxoglutarate + dioxygen -> quercetin + succinate + CO2 + H2O  (cytosol)
   Genes: (EsuBft3627_3) or (EsuBft3627_2) or (EsuBft5259_2)

bacteriochlorophyll d biosynthesis
1. chlorophyllide-a:NADP+ oxidoreductase (RXN-5286)
   chlorophyllide a2 + NADPH + H+ -> chlorophyllide a + NADP+  (cytosol)
   Genes: EsuBft287_8

chlorophyll a biosynthesis I
1. chlorophyllide-a:NADP+ oxidoreductase (RXN-5286)
   chlorophyllide a2 + NADPH + H+ -> chlorophyllide a + NADP+  (cytosol)
   Genes: EsuBft287_8
2. chlorophyllide-a:phytyl-diphosphate phytyltransferase (RXN1F-66)
   chlorophyllide a + phytyl diphosphate + H+ <-> chlorophyll a + diphosphate  (cytosol)
   Genes: EsuBft493_9

bacteriochlorophyll a biosynthesis
1. chlorophyllide-a:NADP+ oxidoreductase (RXN-5286)
   chlorophyllide a2 + NADPH + H+ -> chlorophyllide a + NADP+  (cytosol)
   Genes: EsuBft287_8
2. RXN-8788
   bacteriochlorophyllide a + geranylgeranyl diphosphate + H+ -> geranylgeranyl bacteriochlorophyllide a + diphosphate  (cytosol)
   Genes: EsuBft493_9

chlorophyll a biosynthesis II
1. chlorophyllide-a:NADP+ oxidoreductase (RXN-5286)
   chlorophyllide a2 + NADPH + H+ -> chlorophyllide a + NADP+  (cytosol)
   Genes: EsuBft287_8
2. RXN-7663
   H+ + chlorophyllide a + geranylgeranyl diphosphate -> geranylgeranyl chlorophyll a + diphosphate  (cytosol)
   Genes: (EsuBft493_9) or (EsuBft1527_6)

bacteriochlorophyll c biosynthesis
1. chlorophyllide-a:NADP+ oxidoreductase (RXN-5286)
   chlorophyllide a2 + NADPH + H+ -> chlorophyllide a + NADP+  (cytosol)
   Genes: EsuBft287_8

bacteriochlorophyll e biosynthesis
1. chlorophyllide-a:NADP+ oxidoreductase (RXN-5286)
   chlorophyllide a2 + NADPH + H+ -> chlorophyllide a + NADP+  (cytosol)
   Genes: EsuBft287_8

L-tryptophan degradation V (side chain pathway)
1. Indole-3-acetaldehyde:NAD+ oxidoreductase (RXN-5581)
   (indol-3-yl)acetaldehyde + NAD(P)+ + H2O -> (indol-3-yl)acetate + NAD(P)H + 2 H+  (cytosol)
   Genes: EsuBft807_9